A KEGG organism pathway
Organism: Gilliamella apicola (Prokaryotes > Bacteria > other Gammaproteobacteria > Gilliamella)
The steps and any description are KEGG's general ones. This genome's genes are matched to them by orthology.

Reactions
- Benzoyl phosphate => Benzoate. Benzoyl phosphate + H2O <=> Benzoate + Orthophosphate (R01421, EC 3.6.1.7). Catalysed by acylphosphatase: GAPWK_0545.
- Phenol => 4-Hydroxybenzoate. 4-Hydroxybenzoate <=> Phenol + CO2 (R01238, EC 4.1.1.61). Catalysed by flavin prenyltransferase: GAPWK_1790.
- Gallate => 1,2,3-Trihydroxybenzene. Gallate <=> 1,2,3-Trihydroxybenzene + CO2 (R03247, EC 4.1.1.59). Catalysed by gallate decarboxylase subunit C: GAPWK_1791.

The pathway described above: Aminobenzoate degradation - Gilliamella apicola
KEGG pathway gap00627
Class: Metabolism > Xenobiotics biodegradation and metabolism
